L-methionine biosynthesis via salvage pathway in Rubellimicrobium thermophilum DSM 16684

Class: Amino-acid biosynthesis. Proteins placed by automatic annotation (unreviewed entries).

Sub-pathway: L-methionine from S-methyl-5-thio-alpha-D-ribose 1-phosphate
Step 1 of 6: S-methyl-5-thioribose-1-phosphate isomerase (EC 5.3.1.23). Genes: mtnA (ruthe_02774, S9QU91)
  5-(methylsulfanyl)-alpha-D-ribose 1-phosphate = 5-(methylsulfanyl)-D-ribulose 1-phosphate [RHEA:19989]
  5-deoxy-alpha-D-ribose 1-phosphate = 5-deoxy-D-ribulose 1-phosphate [RHEA:61296]
